One subsystem of Gut microbiome atlas model msp_1662, a genome-scale metabolic model of unclassified Lachnospiraceae (metagenomic species pangenome msp_1662): 3 reactions.
The model file names no subsystems; reactions are grouped by the subsystem or pathway that their identifiers have in BiGG, VMH, KEGG or MetaCyc, so a group may be only a fragment of its pathway.

1. rxn07804, EC 1.-.-.-
   2 NADPH + 2 H+ + Trinitrotoluene → H2O + 2 NADP + 4-Hydroxylamino-2,6-dinitrotoluene  (cytosol)

2. rxn07807, EC 1.-.-.-
   2 NADH + 2 H+ + Trinitrotoluene → H2O + 2 NAD + 4-Hydroxylamino-2,6-dinitrotoluene  (cytosol)

3. rxn07832, EC 1.-.-.-
   2 NADH + 2 H+ + Trinitrotoluene ⇌ H2O + 2 NAD + 2-Hydroxylamino-4,6-dinitrotoluene  (cytosol)

Subsystem: Nitrotoluene degradation